Organism: Propionicimonas paludicola. Proteins placed by automatic annotation (unreviewed entries).

Member: phosphatidylglycerol--prolipoprotein diacylglyceryl transferase (EC 2.5.1.145). Genes: lgt (ATK74_1316, A0A2A9CQS0), lgt (ATK74_0643, A0A2A9CR76)
  L-cysteinyl-[prolipoprotein] + a 1,2-diacyl-sn-glycero-3-phospho-(1'-sn-glycerol) = an S-1,2-diacyl-sn-glyceryl-L-cysteinyl-[prolipoprotein] + sn-glycerol 1-phosphate + H(+) [RHEA:56712]

Pathway: lipoprotein biosynthesis (diacylglyceryl transfer) (protein modification) in Propionicimonas paludicola.
